Organism: Lacipirellula limnantheis. Proteins placed by automatic annotation (unreviewed entries).

Sub-pathway: thiamine phosphate from 4-amino-2-methyl-5-diphosphomethylpyrimidine and 4-methyl-5-(2-phosphoethyl)-thiazole
Step 1 of 1: thiamine phosphate synthase (EC 2.5.1.3). Genes: thiE (I41_45500, A0A517U3Y7)
  4-methyl-5-(2-phosphooxyethyl)-thiazole + 4-amino-2-methyl-5-(diphosphooxymethyl)pyrimidine + H(+) = thiamine phosphate + diphosphate [RHEA:22328]
  2-[(2R,5Z)-2-carboxy-4-methylthiazol-5(2H)-ylidene]ethyl phosphate + 4-amino-2-methyl-5-(diphosphooxymethyl)pyrimidine + 2 H(+) = thiamine phosphate + CO2 + diphosphate [RHEA:47844]
  2-(2-carboxy-4-methylthiazol-5-yl)ethyl phosphate + 4-amino-2-methyl-5-(diphosphooxymethyl)pyrimidine + 2 H(+) = thiamine phosphate + CO2 + diphosphate [RHEA:47848]

Sub-pathway: thiamine diphosphate from thiamine phosphate
Step 1 of 1: thiamine-phosphate kinase (EC 2.7.4.16). Genes: thiL (I41_20010, A0A517TWR6)
  thiamine phosphate + ATP = thiamine diphosphate + ADP [RHEA:15913]

Not placed at a step:
Member: phosphomethylpyrimidine synthase (EC 4.1.99.17). Genes: thiC (I41_35840, A0A517U193)
  5-amino-1-(5-phospho-beta-D-ribosyl)imidazole + S-adenosyl-L-methionine = 4-amino-2-methyl-5-(phosphooxymethyl)pyrimidine + CO + 5'-deoxyadenosine + formate + L-methionine + 3 H(+) [RHEA:24840]
Member: thiazole synthase (EC 2.8.1.10). Genes: thiG (I41_45160, A0A517U3V9)
  [ThiS sulfur-carrier protein]-C-terminal-Gly-aminoethanethioate + 2-iminoacetate + 1-deoxy-D-xylulose 5-phosphate = [ThiS sulfur-carrier protein]-C-terminal Gly-Gly + 2-[(2R,5Z)-2-carboxy-4-methylthiazol-5(2H)-ylidene]ethyl phosphate + 2 H2O + H(+) [RHEA:26297]

Pathway: thiamine diphosphate biosynthesis (cofactor biosynthesis) in Lacipirellula limnantheis.
